One subsystem of AGORA2 Lachnospiraceae nov ERR1204046, a genome-scale metabolic model of Lachnospiraceae nov ERR1204046, version 2.01: 118 reactions and 115 genes (part 2 of 2).
Reactions are grouped by the subsystem they have in other AGORA2 strains.

reaction | equation | compartment | EC | gene rule | PMID
Glycyl-L-methionine transport via ABC system | ATP [cytoplasm] + Glycyl-L-methionine [extracellular] + Water [cytoplasm] → ADP [cytoplasm] + Glycyl-L-methionine [cytoplasm] + proton [cytoplasm] + hydrogenphosphate [cytoplasm] | several | - | ERR1204046.contigs.RAST.CDS.2160 or ERR1204046.contigs.RAST.CDS.1081 or ERR1204046.contigs.RAST.CDS.2303 or ERR1204046.contigs.RAST.CDS.530 or ERR1204046.contigs.RAST.CDS.2379 or ERR1204046.contigs.RAST.CDS.3470 or ERR1204046.contigs.RAST.CDS.2371 or ERR1204046.contigs.RAST.CDS.2381 or ERR1204046.contigs.RAST.CDS.1083 or ERR1204046.contigs.RAST.CDS.2373 or ERR1204046.contigs.RAST.CDS.2304 or ERR1204046.contigs.RAST.CDS.2372 or ERR1204046.contigs.RAST.CDS.2161 or ERR1204046.contigs.RAST.CDS.1080 or ERR1204046.contigs.RAST.CDS.3471 or ERR1204046.contigs.RAST.CDS.529 or ERR1204046.contigs.RAST.CDS.2380 or ERR1204046.contigs.RAST.CDS.2307 or ERR1204046.contigs.RAST.CDS.1079 or ERR1204046.contigs.RAST.CDS.2169 or ERR1204046.contigs.RAST.CDS.2375 or ERR1204046.contigs.RAST.CDS.2378 | -
Glycyl-L-phenylalanine transport via ABC system | ATP [cytoplasm] + Glycylphenylalanine [extracellular] + Water [cytoplasm] → ADP [cytoplasm] + Glycylphenylalanine [cytoplasm] + proton [cytoplasm] + hydrogenphosphate [cytoplasm] | several | - | ERR1204046.contigs.RAST.CDS.530 or ERR1204046.contigs.RAST.CDS.3470 or ERR1204046.contigs.RAST.CDS.2379 or ERR1204046.contigs.RAST.CDS.2371 or ERR1204046.contigs.RAST.CDS.2160 or ERR1204046.contigs.RAST.CDS.2303 or ERR1204046.contigs.RAST.CDS.1081 or ERR1204046.contigs.RAST.CDS.2381 or ERR1204046.contigs.RAST.CDS.2373 or ERR1204046.contigs.RAST.CDS.1083 or ERR1204046.contigs.RAST.CDS.3471 or ERR1204046.contigs.RAST.CDS.529 or ERR1204046.contigs.RAST.CDS.2380 or ERR1204046.contigs.RAST.CDS.1080 or ERR1204046.contigs.RAST.CDS.2161 or ERR1204046.contigs.RAST.CDS.2372 or ERR1204046.contigs.RAST.CDS.2304 or ERR1204046.contigs.RAST.CDS.2307 or ERR1204046.contigs.RAST.CDS.1079 or ERR1204046.contigs.RAST.CDS.2375 or ERR1204046.contigs.RAST.CDS.2169 or ERR1204046.contigs.RAST.CDS.2378 | -
Glycyl-L-proline transport via ABC system | ATP [cytoplasm] + Glycylproline [extracellular] + Water [cytoplasm] → ADP [cytoplasm] + Glycylproline [cytoplasm] + proton [cytoplasm] + hydrogenphosphate [cytoplasm] | several | - | ERR1204046.contigs.RAST.CDS.2160 or ERR1204046.contigs.RAST.CDS.1081 or ERR1204046.contigs.RAST.CDS.2303 or ERR1204046.contigs.RAST.CDS.3470 or ERR1204046.contigs.RAST.CDS.2379 or ERR1204046.contigs.RAST.CDS.2371 or ERR1204046.contigs.RAST.CDS.530 or ERR1204046.contigs.RAST.CDS.2381 or ERR1204046.contigs.RAST.CDS.1083 or ERR1204046.contigs.RAST.CDS.2373 or ERR1204046.contigs.RAST.CDS.2161 or ERR1204046.contigs.RAST.CDS.2372 or ERR1204046.contigs.RAST.CDS.2380 or ERR1204046.contigs.RAST.CDS.3471 or ERR1204046.contigs.RAST.CDS.529 or ERR1204046.contigs.RAST.CDS.1080 or ERR1204046.contigs.RAST.CDS.2304 or ERR1204046.contigs.RAST.CDS.2307 or ERR1204046.contigs.RAST.CDS.2378 or ERR1204046.contigs.RAST.CDS.1079 or ERR1204046.contigs.RAST.CDS.2375 or ERR1204046.contigs.RAST.CDS.2169 | -
Glycyl-L-tyrosine transport via ABC system | ATP [cytoplasm] + Glycyl-L-tyrosine [extracellular] + Water [cytoplasm] → ADP [cytoplasm] + Glycyl-L-tyrosine [cytoplasm] + proton [cytoplasm] + hydrogenphosphate [cytoplasm] | several | - | ERR1204046.contigs.RAST.CDS.2160 or ERR1204046.contigs.RAST.CDS.1081 or ERR1204046.contigs.RAST.CDS.2303 or ERR1204046.contigs.RAST.CDS.2379 or ERR1204046.contigs.RAST.CDS.3470 or ERR1204046.contigs.RAST.CDS.2371 or ERR1204046.contigs.RAST.CDS.530 or ERR1204046.contigs.RAST.CDS.2381 or ERR1204046.contigs.RAST.CDS.1083 or ERR1204046.contigs.RAST.CDS.2373 or ERR1204046.contigs.RAST.CDS.2304 or ERR1204046.contigs.RAST.CDS.3471 or ERR1204046.contigs.RAST.CDS.529 or ERR1204046.contigs.RAST.CDS.2380 or ERR1204046.contigs.RAST.CDS.1080 or ERR1204046.contigs.RAST.CDS.2161 or ERR1204046.contigs.RAST.CDS.2372 or ERR1204046.contigs.RAST.CDS.2307 or ERR1204046.contigs.RAST.CDS.2378 or ERR1204046.contigs.RAST.CDS.2375 or ERR1204046.contigs.RAST.CDS.2169 or ERR1204046.contigs.RAST.CDS.1079 | -
H2O Transport via Diffusion | Water [extracellular] ⇌ Water [cytoplasm] | several | - | - | -
Heme transport via ABC system | ATP [cytoplasm] + Water [cytoplasm] + Protoheme [extracellular] → ADP [cytoplasm] + proton [cytoplasm] + Protoheme [cytoplasm] + hydrogenphosphate [cytoplasm] | several | 3.6.3.41 | - | -
hexanesulfonate transport via ABC system | ATP [cytoplasm] + Water [cytoplasm] + hexanesulfonate [extracellular] → ADP [cytoplasm] + proton [cytoplasm] + hexanesulfonate [cytoplasm] + hydrogenphosphate [cytoplasm] | several | - | ERR1204046.contigs.RAST.CDS.2422 and unknown genes | -
Mercury (Hg+2) ABC transporter | ATP [cytoplasm] + Water [cytoplasm] + Hg2+ [cytoplasm] → ADP [cytoplasm] + proton [cytoplasm] + Hg2+ [extracellular] + hydrogenphosphate [cytoplasm] | several | - | ERR1204046.contigs.RAST.CDS.539 or ERR1204046.contigs.RAST.CDS.2770 or ERR1204046.contigs.RAST.CDS.2176 or ERR1204046.contigs.RAST.CDS.1600 or ERR1204046.contigs.RAST.CDS.538 | -
L-histidine transport via ABC system | ATP [cytoplasm] + Water [cytoplasm] + L-histidine [extracellular] → ADP [cytoplasm] + proton [cytoplasm] + L-histidine [cytoplasm] + hydrogenphosphate [cytoplasm] | several | 3.6.3.21 | ERR1204046.contigs.RAST.CDS.619 or ERR1204046.contigs.RAST.CDS.632 | -
Hypoxanthine Transport | Hypoxanthine [extracellular] ⇌ Hypoxanthine [cytoplasm] | several | - | ERR1204046.contigs.RAST.CDS.2682 | -
L-isoleucine transport via ABC system | ATP [cytoplasm] + Water [cytoplasm] + L-isoleucine [extracellular] → ADP [cytoplasm] + proton [cytoplasm] + L-isoleucine [cytoplasm] + hydrogenphosphate [cytoplasm] | several | - | ERR1204046.contigs.RAST.CDS.3056 or ERR1204046.contigs.RAST.CDS.3060 or ERR1204046.contigs.RAST.CDS.3058 or ERR1204046.contigs.RAST.CDS.3057 or ERR1204046.contigs.RAST.CDS.3059 | -
L-isoleucine reversible transport via proton symport | proton [extracellular] + L-isoleucine [extracellular] ⇌ proton [cytoplasm] + L-isoleucine [cytoplasm] | several | - | ERR1204046.contigs.RAST.CDS.1485 | -
isethionate transport via ABC system | ATP [cytoplasm] + Water [cytoplasm] + Isethionic acid [extracellular] → ADP [cytoplasm] + proton [cytoplasm] + Isethionic acid [cytoplasm] + hydrogenphosphate [cytoplasm] | several | - | ERR1204046.contigs.RAST.CDS.2422 and unknown genes | -
L-cysteate transport via ABC system | L-cysteate(1-) [extracellular] + ATP [cytoplasm] + Water [cytoplasm] → L-cysteate(1-) [cytoplasm] + ADP [cytoplasm] + proton [cytoplasm] + hydrogenphosphate [cytoplasm] | several | - | unknown genes and ERR1204046.contigs.RAST.CDS.2422 | -
L-leucine transport via ABC system | ATP [cytoplasm] + Water [cytoplasm] + L-leucine [extracellular] → ADP [cytoplasm] + proton [cytoplasm] + L-leucine [cytoplasm] + hydrogenphosphate [cytoplasm] | several | - | ERR1204046.contigs.RAST.CDS.3056 or ERR1204046.contigs.RAST.CDS.3060 or ERR1204046.contigs.RAST.CDS.3058 or ERR1204046.contigs.RAST.CDS.3057 or ERR1204046.contigs.RAST.CDS.3059 | -
L-leucine reversible transport via proton symport | proton [extracellular] + L-leucine [extracellular] ⇌ proton [cytoplasm] + L-leucine [cytoplasm] | several | - | ERR1204046.contigs.RAST.CDS.1485 | -
maltohexaose transport via ABC system | ATP [cytoplasm] + Water [cytoplasm] + Maltohexaose [extracellular] → ADP [cytoplasm] + proton [cytoplasm] + Maltohexaose [cytoplasm] + hydrogenphosphate [cytoplasm] | several | - | ERR1204046.contigs.RAST.CDS.2904 or ERR1204046.contigs.RAST.CDS.2334 or ERR1204046.contigs.RAST.CDS.2905 or ERR1204046.contigs.RAST.CDS.2903 or ERR1204046.contigs.RAST.CDS.3192 | -
Maltotriose transport via ABC system | ATP [cytoplasm] + Water [cytoplasm] + maltotriose [extracellular] → ADP [cytoplasm] + proton [cytoplasm] + maltotriose [cytoplasm] + hydrogenphosphate [cytoplasm] | several | 3.6.3 | (ERR1204046.contigs.RAST.CDS.3192 or ERR1204046.contigs.RAST.CDS.2903) and unknown gene and (ERR1204046.contigs.RAST.CDS.2334 or ERR1204046.contigs.RAST.CDS.2905) and ERR1204046.contigs.RAST.CDS.2904 | -
maltose transport via ABC system | ATP [cytoplasm] + Water [cytoplasm] + Maltose [extracellular] → ADP [cytoplasm] + proton [cytoplasm] + Maltose [cytoplasm] + hydrogenphosphate [cytoplasm] | several | 3.6.3.19 | ((ERR1204046.contigs.RAST.CDS.1613 or ERR1204046.contigs.RAST.CDS.808 or ERR1204046.contigs.RAST.CDS.1023 or ERR1204046.contigs.RAST.CDS.1607 or ERR1204046.contigs.RAST.CDS.886) and (ERR1204046.contigs.RAST.CDS.1615 or ERR1204046.contigs.RAST.CDS.1025) and (ERR1204046.contigs.RAST.CDS.1024 or ERR1204046.contigs.RAST.CDS.1608 or ERR1204046.contigs.RAST.CDS.3496 or ERR1204046.contigs.RAST.CDS.1614)) or ERR1204046.contigs.RAST.CDS.1492 or (ERR1204046.contigs.RAST.CDS.2904 and (ERR1204046.contigs.RAST.CDS.2334 or ERR1204046.contigs.RAST.CDS.2905) and (ERR1204046.contigs.RAST.CDS.3192 or ERR1204046.contigs.RAST.CDS.2903)) | -
maltose transport via PEP:Pyr PTS | Maltose [extracellular] + Phosphoenolpyruvate [cytoplasm] → Maltose 6-phosphate [cytoplasm] + Pyruvate [cytoplasm] | several | - | (ERR1204046.contigs.RAST.CDS.357 or ERR1204046.contigs.RAST.CDS.1478) and unknown genes and (ERR1204046.contigs.RAST.CDS.1478 or ERR1204046.contigs.RAST.CDS.356) | -
D-mannose transport via PEP:Pyr PTS | D-Mannose [extracellular] + Phosphoenolpyruvate [cytoplasm] → D-Mannose 6-phosphate [cytoplasm] + Pyruvate [cytoplasm] | several | - | unknown gene and (ERR1204046.contigs.RAST.CDS.1478 or ERR1204046.contigs.RAST.CDS.356) and unknown genes and (ERR1204046.contigs.RAST.CDS.1478 or ERR1204046.contigs.RAST.CDS.357) | -
L-methionyl-L-alanine transport via ABC system | ATP [cytoplasm] + Water [cytoplasm] + L-methionyl-L-alanine [extracellular] → ADP [cytoplasm] + proton [cytoplasm] + L-methionyl-L-alanine [cytoplasm] + hydrogenphosphate [cytoplasm] | several | - | ERR1204046.contigs.RAST.CDS.1081 or ERR1204046.contigs.RAST.CDS.2303 or ERR1204046.contigs.RAST.CDS.2160 or ERR1204046.contigs.RAST.CDS.2371 or ERR1204046.contigs.RAST.CDS.3470 or ERR1204046.contigs.RAST.CDS.2379 or ERR1204046.contigs.RAST.CDS.530 or ERR1204046.contigs.RAST.CDS.2373 or ERR1204046.contigs.RAST.CDS.1083 or ERR1204046.contigs.RAST.CDS.2381 or ERR1204046.contigs.RAST.CDS.2161 or ERR1204046.contigs.RAST.CDS.2372 or ERR1204046.contigs.RAST.CDS.3471 or ERR1204046.contigs.RAST.CDS.529 or ERR1204046.contigs.RAST.CDS.2380 or ERR1204046.contigs.RAST.CDS.1080 or ERR1204046.contigs.RAST.CDS.2304 or ERR1204046.contigs.RAST.CDS.2307 or ERR1204046.contigs.RAST.CDS.2169 or ERR1204046.contigs.RAST.CDS.2375 or ERR1204046.contigs.RAST.CDS.1079 or ERR1204046.contigs.RAST.CDS.2378 | -
D-methionine transport via ABC system | ATP [cytoplasm] + Water [cytoplasm] + D-Methionine [extracellular] → ADP [cytoplasm] + proton [cytoplasm] + D-Methionine [cytoplasm] + hydrogenphosphate [cytoplasm] | several | - | unknown gene and ERR1204046.contigs.RAST.CDS.580 and ERR1204046.contigs.RAST.CDS.579 | -
L-methionine S-oxide transport via ABC system | ATP [cytoplasm] + Water [cytoplasm] + L-Methionine Sulfoxide [extracellular] → ADP [cytoplasm] + proton [cytoplasm] + L-Methionine Sulfoxide [cytoplasm] + hydrogenphosphate [cytoplasm] | several | - | unknown gene and ERR1204046.contigs.RAST.CDS.579 and ERR1204046.contigs.RAST.CDS.580 | -
L-methionine R-oxide transport via ABC system | ATP [cytoplasm] + Water [cytoplasm] + L-methionine-R-sulfoxide [extracellular] → ADP [cytoplasm] + proton [cytoplasm] + L-methionine-R-sulfoxide [cytoplasm] + hydrogenphosphate [cytoplasm] | several | - | unknown gene and ERR1204046.contigs.RAST.CDS.579 and ERR1204046.contigs.RAST.CDS.580 | -
L-methionine transport via ABC system | ATP [cytoplasm] + Water [cytoplasm] + L-methionine [extracellular] → ADP [cytoplasm] + proton [cytoplasm] + L-methionine [cytoplasm] + hydrogenphosphate [cytoplasm] | several | - | ERR1204046.contigs.RAST.CDS.580 and ERR1204046.contigs.RAST.CDS.579 and unknown gene | -
Menaquinone secretion (menaquinone 7) | Menaquinone 7 [extracellular] → Menaquinone 7 [cytoplasm] | several | - | - | -
mannitol transport via PEP:Pyr PTS | D-Mannitol [extracellular] + Phosphoenolpyruvate [cytoplasm] → D-Mannitol 1-phosphate [cytoplasm] + Pyruvate [cytoplasm] | several | - | unknown genes and (ERR1204046.contigs.RAST.CDS.356 or ERR1204046.contigs.RAST.CDS.1478) and (ERR1204046.contigs.RAST.CDS.357 or ERR1204046.contigs.RAST.CDS.1478) | -
manganese transport in via proton symport | proton [extracellular] + Mn2+ [extracellular] → proton [cytoplasm] + Mn2+ [cytoplasm] | several | - | - | -
MOPS transport via ABC system | ATP [cytoplasm] + Water [cytoplasm] + 3-(n-Morpholino)Propanesulfonic Acid [extracellular] → ADP [cytoplasm] + proton [cytoplasm] + 3-(n-Morpholino)Propanesulfonic Acid [cytoplasm] + hydrogenphosphate [cytoplasm] | several | - | ERR1204046.contigs.RAST.CDS.2422 and unknown genes | -
methanesulfonate transport via ABC system (periplasm) | ATP [cytoplasm] + Water [cytoplasm] + methanesulfonate [extracellular] → ADP [cytoplasm] + proton [cytoplasm] + methanesulfonate [cytoplasm] + hydrogenphosphate [cytoplasm] | several | - | ERR1204046.contigs.RAST.CDS.2422 and unknown genes | -
Nicotinic acid transport by proton symport reversible | proton [cytoplasm] + Nicotinate [cytoplasm] ⇌ proton [extracellular] + Nicotinate [extracellular] | several | - | - | -
Sodium Proton Antiporter (H:Na Is 1:1) | proton [extracellular] + Sodium [cytoplasm] ⇌ proton [cytoplasm] + Sodium [extracellular] | several | - | ERR1204046.contigs.RAST.CDS.3528 or (ERR1204046.contigs.RAST.CDS.3528 and unknown gene) | -
Transport of Ammonium ion | Ammonium [extracellular] ⇌ Ammonium [cytoplasm] | several | 3.2.1.18 | - | -
nitrate transport via ABC system | ATP [cytoplasm] + Water [cytoplasm] + Nitrate [extracellular] → ADP [cytoplasm] + proton [cytoplasm] + Nitrate [cytoplasm] + hydrogenphosphate [cytoplasm] | several | - | ERR1204046.contigs.RAST.CDS.2421 | -
O2 transport in via diffusion | O2 [extracellular] → O2 [cytoplasm] | several | - | - | -
Lead (Pb+2) ABC transporter | ATP [cytoplasm] + Water [cytoplasm] + Lead [cytoplasm] → ADP [cytoplasm] + proton [cytoplasm] + Lead [extracellular] + hydrogenphosphate [cytoplasm] | several | - | ERR1204046.contigs.RAST.CDS.539 or ERR1204046.contigs.RAST.CDS.2176 or ERR1204046.contigs.RAST.CDS.2770 or ERR1204046.contigs.RAST.CDS.1600 or ERR1204046.contigs.RAST.CDS.538 | -
L-phenylalanine reversible transport via proton symport | proton [extracellular] + L-phenylalanine [extracellular] ⇌ proton [cytoplasm] + L-phenylalanine [cytoplasm] | several | - | - | -
phosphate transport via ABC system | ATP [cytoplasm] + Water [cytoplasm] + hydrogenphosphate [extracellular] → ADP [cytoplasm] + proton [cytoplasm] + 2 hydrogenphosphate [cytoplasm] | several | 3.6.3.27 | ERR1204046.contigs.RAST.CDS.1592 and ERR1204046.contigs.RAST.CDS.1595 and ERR1204046.contigs.RAST.CDS.1594 and ERR1204046.contigs.RAST.CDS.1593 | -
PIt6b irreversible | proton [extracellular] + hydrogenphosphate [extracellular] → proton [cytoplasm] + hydrogenphosphate [cytoplasm] | several | - | ERR1204046.contigs.RAST.CDS.3240 | -
PIt7ir | 3 Sodium [extracellular] + hydrogenphosphate [extracellular] → 3 Sodium [cytoplasm] + hydrogenphosphate [cytoplasm] | several | - | ERR1204046.contigs.RAST.CDS.2596 or ERR1204046.contigs.RAST.CDS.2229 | -
Pantothenate transport via ECF transporter | ATP [cytoplasm] + Water [cytoplasm] + (R)-Pantothenate [extracellular] → ADP [cytoplasm] + proton [cytoplasm] + hydrogenphosphate [cytoplasm] + (R)-Pantothenate [cytoplasm] | several | - | - | -
Diphosphate export via proton symport | proton [cytoplasm] + Diphosphate [cytoplasm] → proton [extracellular] + Diphosphate [extracellular] | several | - | ERR1204046.contigs.RAST.CDS.3240 | -
Putrescine-ABC transport | ATP [cytoplasm] + Water [cytoplasm] + Putrescine [extracellular] → ADP [cytoplasm] + proton [cytoplasm] + hydrogenphosphate [cytoplasm] + Putrescine [cytoplasm] | several | 3.6.3.31 | ERR1204046.contigs.RAST.CDS.673 and unknown genes and ERR1204046.contigs.RAST.CDS.674 and unknown gene and ERR1204046.contigs.RAST.CDS.672 and ERR1204046.contigs.RAST.CDS.675 | -
riboflavin transport in via proton symport reversible | proton [extracellular] + Riboflavin [extracellular] ⇌ proton [cytoplasm] + Riboflavin [cytoplasm] | several | - | ERR1204046.contigs.RAST.CDS.419 | -
salicin transport via PEP:Pyr PTS | Phosphoenolpyruvate [cytoplasm] + Salicin [extracellular] → Pyruvate [cytoplasm] + Salicin 6-phosphate [cytoplasm] | several | - | (ERR1204046.contigs.RAST.CDS.357 or ERR1204046.contigs.RAST.CDS.1478) and ERR1204046.contigs.RAST.CDS.355 and ERR1204046.contigs.RAST.CDS.355 and ERR1204046.contigs.RAST.CDS.355 and (ERR1204046.contigs.RAST.CDS.356 or ERR1204046.contigs.RAST.CDS.1478) | -
D sorbitol transport via PEPPyr PTS | Phosphoenolpyruvate [cytoplasm] + D-glucitol [extracellular] → Pyruvate [cytoplasm] + D-Sorbitol 6-phosphate [cytoplasm] | several | - | unknown genes and (ERR1204046.contigs.RAST.CDS.1478 or ERR1204046.contigs.RAST.CDS.357) and (ERR1204046.contigs.RAST.CDS.356 or ERR1204046.contigs.RAST.CDS.1478) and unknown gene | -
L-serine reversible transport via proton symport | proton [extracellular] + L-serine [extracellular] ⇌ proton [cytoplasm] + L-serine [cytoplasm] | several | - | - | -
Siroheme transport via ABC system | ATP [cytoplasm] + Water [cytoplasm] + Siroheme [extracellular] → ADP [cytoplasm] + proton [cytoplasm] + hydrogenphosphate [cytoplasm] + Siroheme [cytoplasm] | several | - | - | -
sulfate transport in via proton symport | proton [extracellular] + sulfate [extracellular] ⇌ proton [cytoplasm] + sulfate [cytoplasm] | several | - | ERR1204046.contigs.RAST.CDS.838 | -
spermidine transport via ABC system | ATP [cytoplasm] + Water [cytoplasm] + Spermidine [extracellular] → ADP [cytoplasm] + proton [cytoplasm] + hydrogenphosphate [cytoplasm] + Spermidine [cytoplasm] | several | 3.6.3.31 | ERR1204046.contigs.RAST.CDS.675 and ERR1204046.contigs.RAST.CDS.672 and unknown genes and ERR1204046.contigs.RAST.CDS.673 and unknown gene and ERR1204046.contigs.RAST.CDS.674 | -
succinate transport via proton symport | proton [extracellular] + Succinate [extracellular] ⇌ proton [cytoplasm] + Succinate [cytoplasm] | several | - | - | -
sucrose transport via PEP:Pyr PTS | Phosphoenolpyruvate [cytoplasm] + Sucrose [extracellular] → Pyruvate [cytoplasm] + Sucrose 6-phosphate [cytoplasm] | several | 2.7.1.69 | ERR1204046.contigs.RAST.CDS.687 and (ERR1204046.contigs.RAST.CDS.1478 or ERR1204046.contigs.RAST.CDS.357) and (ERR1204046.contigs.RAST.CDS.356 or ERR1204046.contigs.RAST.CDS.1478) and ERR1204046.contigs.RAST.CDS.687 | -
sulfoacetate transport via ABC system | ATP [cytoplasm] + Water [cytoplasm] + sulfoacetate [extracellular] → ADP [cytoplasm] + proton [cytoplasm] + hydrogenphosphate [cytoplasm] + sulfoacetate [cytoplasm] | several | - | unknown genes and ERR1204046.contigs.RAST.CDS.2422 | -
taurine transport via ABC system | ATP [cytoplasm] + Water [cytoplasm] + Taurine [extracellular] → ADP [cytoplasm] + proton [cytoplasm] + hydrogenphosphate [cytoplasm] + Taurine [cytoplasm] | several | 3.6.3.36 | (ERR1204046.contigs.RAST.CDS.2422 and unknown genes or ERR1204046.contigs.RAST.CDS.2421 | -
thiamine transport via ABC system | ATP [cytoplasm] + Water [cytoplasm] + Thiamin [extracellular] → ADP [cytoplasm] + proton [cytoplasm] + hydrogenphosphate [cytoplasm] + Thiamin [cytoplasm] | several | - | - | -
trehalose transport via PEP:Pyr PTS | Phosphoenolpyruvate [cytoplasm] + Trehalose [extracellular] → Pyruvate [cytoplasm] + alpha,alpha-Trehalose 6-phosphate [cytoplasm] | several | 2.7.1.69 | (ERR1204046.contigs.RAST.CDS.357 or ERR1204046.contigs.RAST.CDS.1478) and unknown gene and (ERR1204046.contigs.RAST.CDS.356 or ERR1204046.contigs.RAST.CDS.1478) and unknown gene | -
L-tryptophan reversible transport via proton symport | proton [extracellular] + L-tryptophan [extracellular] ⇌ proton [cytoplasm] + L-tryptophan [cytoplasm] | several | - | - | -
L-tyrosine reversible transport via proton symport | proton [extracellular] + L-tyrosine [extracellular] ⇌ proton [cytoplasm] + L-tyrosine [cytoplasm] | several | - | - | -
uracil transport in via proton symport reversible | proton [extracellular] + uracil [extracellular] ⇌ proton [cytoplasm] + uracil [cytoplasm] | several | - | ERR1204046.contigs.RAST.CDS.433 | -
L-valine transport via ABC system | ATP [cytoplasm] + Water [cytoplasm] + L-valine [extracellular] → ADP [cytoplasm] + proton [cytoplasm] + hydrogenphosphate [cytoplasm] + L-valine [cytoplasm] | several | - | ERR1204046.contigs.RAST.CDS.3056 or ERR1204046.contigs.RAST.CDS.3060 or ERR1204046.contigs.RAST.CDS.3058 or ERR1204046.contigs.RAST.CDS.3057 or ERR1204046.contigs.RAST.CDS.3059 | -
L-valine reversible transport via proton symport | proton [extracellular] + L-valine [extracellular] ⇌ proton [cytoplasm] + L-valine [cytoplasm] | several | - | ERR1204046.contigs.RAST.CDS.1485 | -
D-Xylose Reversible Transport | aldehydo-D-xylose [extracellular] ⇌ aldehydo-D-xylose [cytoplasm] | several | - | ERR1204046.contigs.RAST.CDS.1197 | -
zinc transport via ABC system | ATP [cytoplasm] + Water [cytoplasm] + Zinc [extracellular] → ADP [cytoplasm] + proton [cytoplasm] + hydrogenphosphate [cytoplasm] + Zinc [cytoplasm] | several | 3.6.3.5 | (ERR1204046.contigs.RAST.CDS.1972 or ERR1204046.contigs.RAST.CDS.2179) and ERR1204046.contigs.RAST.CDS.1973 and (ERR1204046.contigs.RAST.CDS.2181 or ERR1204046.contigs.RAST.CDS.1974) | -
Major Facilitator (Mfs) Tcdb:2.A.18.6.3 | L-glutamate [extracellular] + Sodium [extracellular] → L-glutamate [cytoplasm] + Sodium [cytoplasm] | several | - | ERR1204046.contigs.RAST.CDS.1509 or ERR1204046.contigs.RAST.CDS.387 | -
Major Facilitator(MFS) TCDB:2.A.1.14.6 | Chloride [extracellular] ⇌ Chloride [cytoplasm] | several | - | - | -
Copper transport via ABC system | ATP [cytoplasm] + Cu2+ [extracellular] + Water [cytoplasm] → ADP [cytoplasm] + Cu2+ [cytoplasm] + proton [cytoplasm] + hydrogenphosphate [cytoplasm] | several | 3.6.3.4 | ERR1204046.contigs.RAST.CDS.2770 or ERR1204046.contigs.RAST.CDS.2176 or ERR1204046.contigs.RAST.CDS.539 or ERR1204046.contigs.RAST.CDS.1600 or ERR1204046.contigs.RAST.CDS.538 | -
Copper export via ATPase | ATP [cytoplasm] + Cu2+ [cytoplasm] + Water [cytoplasm] → ADP [cytoplasm] + Cu2+ [extracellular] + proton [cytoplasm] + hydrogenphosphate [cytoplasm] | several | 3.6.3, 3.6.3.4 | ERR1204046.contigs.RAST.CDS.2176 or ERR1204046.contigs.RAST.CDS.2770 or ERR1204046.contigs.RAST.CDS.539 or ERR1204046.contigs.RAST.CDS.538 or ERR1204046.contigs.RAST.CDS.1600 | -
potassium transport via uniport reversible (facilitated diffusion) | potassium [extracellular] ⇌ potassium [cytoplasm] | several | - | - | -
potassium proton antiporter irreversible | proton [extracellular] + potassium [cytoplasm] → proton [cytoplasm] + potassium [extracellular] | several | - | ERR1204046.contigs.RAST.CDS.2016 or ERR1204046.contigs.RAST.CDS.2807 or ERR1204046.contigs.RAST.CDS.2811 or ERR1204046.contigs.RAST.CDS.2015 or ERR1204046.contigs.RAST.CDS.2812 or ERR1204046.contigs.RAST.CDS.2806 | -
magnesium transport via ABC system | ATP [cytoplasm] + Water [cytoplasm] + magnesium [extracellular] → ADP [cytoplasm] + proton [cytoplasm] + magnesium [cytoplasm] + hydrogenphosphate [cytoplasm] | several | 3.6.3.2 | - | -
magnesium transport in/out via permease (no H+) | magnesium [cytoplasm] ⇌ magnesium [extracellular] | several | - | ERR1204046.contigs.RAST.CDS.2872 | -

Subsystem: Transport, extracellular